EMBL GEMs Acidithiobacillus thiooxidans ATCC 19377: Tyrosine, Tryptophan, and Phenylalanine Metabolism
Organism: Acidithiobacillus thiooxidans ATCC 19377
19 reactions and 19 genes.
The model file names no subsystems; reactions are grouped by the subsystem or pathway that their identifiers have in BiGG, VMH, KEGG or MetaCyc, so a group may be only a fragment of its pathway.

1. 3-deoxy-D-arabino-heptulosonate 7-phosphate synthetase, EC 2.5.1.54
   D-Erythrose 4-phosphate + H2O + Phosphoenolpyruvate → 2-Dehydro-3-deoxy-D-arabino-heptonate 7-phosphate + Phosphate  (cytosol)
   Genes: aroF [WP_010638097_1]

2. 3-dehydroquinate synthase, EC 4.2.3.4
   2-Dehydro-3-deoxy-D-arabino-heptonate 7-phosphate → 3-Dehydroquinate + Phosphate  (cytosol)
   Genes: WP_010642247.1

3. 3-dehydroquinate dehydratase, irreversible, EC 4.2.1.10
   3-Dehydroquinate → 3-Dehydroshikimate + H2O  (cytosol)
   Genes: WP_010638891.1 or aroQ [WP_010641211_1]

4. Shikimate dehydrogenase, EC 1.1.1.282
   3-Dehydroshikimate + H+ + NADPH ⇌ NADP+ + Shikimate  (cytosol)
   Genes: WP_010640538.1

5. Shikimate kinase, EC 2.7.1.71
   ATP + Shikimate → ADP + H+ + Shikimate 5-phosphate  (cytosol)
   Genes: WP_010642246.1

6. 3-phosphoshikimate 1-carboxyvinyltransferase, EC 2.5.1.19
   Phosphoenolpyruvate + Shikimate 5-phosphate ⇌ 5-O-(1-Carboxyvinyl)-3-phosphoshikimate + Phosphate  (cytosol)
   Genes: WP_029316017.1

7. Chorismate synthase, EC 4.2.3.5
   5-O-(1-Carboxyvinyl)-3-phosphoshikimate → Chorismate + Phosphate  (cytosol)
   Genes: WP_010639045.1

8. Anthranilate synthase, EC 4.1.3.27
   Chorismate + L-Glutamine → Anthranilate + L-Glutamate + H+ + Pyruvate  (cytosol)
   Genes: WP_010637331.1 or (WP_010641092.1 and WP_010642501.1)

9. Anthranilate phosphoribosyltransferase, EC 2.4.2.18
   Anthranilate + 5-Phospho-alpha-D-ribose 1-diphosphate → Diphosphate + N-(5-Phospho-D-ribosyl)anthranilate  (cytosol)

10. Phosphoribosylanthranilate isomerase (irreversible), EC 5.3.1.24
   N-(5-Phospho-D-ribosyl)anthranilate → 1-(2-Carboxyphenylamino)-1-deoxy-D-ribulose 5-phosphate  (cytosol)
   Genes: WP_029316400.1

11. Indole-3-glycerol-phosphate synthase, EC 4.1.1.48
   1-(2-Carboxyphenylamino)-1-deoxy-D-ribulose 5-phosphate + H+ → C'-(3-Indolyl)-glycerol 3-phosphate + CO2 + H2O  (cytosol)
   Genes: WP_010641091.1

12. Tryptophan synthase (indoleglycerol phosphate), EC 4.2.1.20
   C'-(3-Indolyl)-glycerol 3-phosphate + L-Serine → Glyceraldehyde 3-phosphate + H2O + L-Tryptophan  (cytosol)
   Genes: WP_010642086.1 and trpB [WP_010642088_1]

13. Tryptophan synthase (indoleglycerol phosphate), EC 4.2.1.20
   C'-(3-Indolyl)-glycerol 3-phosphate → Glyceraldehyde 3-phosphate + Indole  (cytosol)
   Genes: WP_010642086.1

14. Tryptophan synthase (indole), EC 4.2.1.20
   Indole + L-Serine → H2O + L-Tryptophan  (cytosol)
   Genes: trpB [WP_010642088_1]

15. Phenylalanine transaminase, EC 2.6.1.9
   2-Oxoglutarate + L-Phenylalanine ⇌ L-Glutamate + Phenylpyruvate  (cytosol)
   Genes: WP_010637838.1 or WP_010637961.1 or WP_010638095.1

16. Tyrosine transaminase, EC 2.6.1.1, 2.6.1.5, 2.6.1.57
   2-Oxoglutarate + L-Tyrosine ⇌ 3-(4-Hydroxyphenyl)pyruvate + L-Glutamate  (cytosol)
   Genes: WP_010637961.1 or WP_010638095.1

17. Chorismate mutase, EC 5.4.99.5
   Chorismate → Prephenate  (cytosol)
   Genes: WP_010638093.1 or aroF [WP_010638097_1]

18. Prephenate dehydrogenase, EC 1.3.1.12
   NAD+ + Prephenate → 3-(4-Hydroxyphenyl)pyruvate + CO2 + NADH  (cytosol)
   Genes: WP_029316017.1

19. Prephenate dehydratase, EC 4.2.1.91
   H+ + Prephenate → CO2 + H2O + Phenylpyruvate  (cytosol)
   Genes: WP_010638093.1

Genes: WP_010637331.1, WP_010641092.1, WP_010642501.1, WP_010638093.1, aroF, WP_010639045.1, WP_010642247.1, WP_010638891.1, aroQ, WP_010641091.1, WP_010637838.1, WP_010637961.1, WP_010638095.1, WP_029316017.1, WP_029316400.1, WP_010640538.1, WP_010642246.1, WP_010642086.1, trpB